Gluconeogenesis in Burkholderia thailandensis E264

Class: Carbohydrate biosynthesis. Proteins placed by automatic annotation (unreviewed entries).

Member: phosphoenolpyruvate carboxykinase (GTP) (EC 4.1.1.32). Genes: pckG (BTH_I2808, Q2SUS9)
  oxaloacetate + GTP = phosphoenolpyruvate + GDP + CO2 [RHEA:10388]
Member: pyruvate, water dikinase (EC 2.7.9.2). Genes: ppsA (BTH_I2046, Q2SWX9)
  pyruvate + ATP + H2O = phosphoenolpyruvate + AMP + phosphate + 2 H(+) [RHEA:11364]
Member: triose-phosphate isomerase (EC 5.3.1.1). Genes: tpiA (BTH_I1058, Q2SZN7)
  D-glyceraldehyde 3-phosphate = dihydroxyacetone phosphate [RHEA:18585]
